NAD(+) biosynthesis in Jannaschia seosinensis

Class: Cofactor biosynthesis. Proteins placed by automatic annotation (unreviewed entries).

Sub-pathway: nicotinate D-ribonucleotide from nicotinate
Step 1 of 1: nicotinate phosphoribosyltransferase (EC 6.3.4.21). Genes: pncB (JSE7799_01636, A0A0M7B810)
  5-phospho-alpha-D-ribose 1-diphosphate + nicotinate + ATP + H2O = nicotinate beta-D-ribonucleotide + ADP + phosphate + diphosphate [RHEA:36163]

Sub-pathway: deamido-NAD(+) from nicotinate D-ribonucleotide
Step 1 of 1: nicotinate-nucleotide adenylyltransferase (EC 2.7.7.18). Genes: nadD (JSE7799_03405, A0A0M7BD56)
  nicotinate beta-D-ribonucleotide + ATP + H(+) = deamido-NAD(+) + diphosphate [RHEA:22860]

Sub-pathway: quinolinate from L-kynurenine
Step 2 of 3: kynureninase (EC 3.7.1.3). Genes: kynU (JSE7799_03494, A0A0M7BEZ5)
  L-kynurenine + H2O = anthranilate + L-alanine + H(+) [RHEA:16813]
  3-hydroxy-L-kynurenine + H2O = 3-hydroxyanthranilate + L-alanine + H(+) [RHEA:25143]
